Homologous recombination - Tepidiforma bonchosmolovskayae
KEGG pathway tbh03440
Organism: Tepidiforma bonchosmolovskayae (Prokaryotes > Bacteria > Chloroflexota > Tepidiforma)
Genes are placed on KEGG's reference pathway by orthology. The organism may not use every step.
Class: Genetic Information Processing > Replication and repair

Homologous recombination (HR) is essential for the accurate repair of DNA double-strand breaks (DSBs), potentially lethal lesions. HR takes place in the late S-G2 phase of the cell cycle and involves the generation of a single-stranded region of DNA, followed by strand invasion, formation of a Holliday junction, DNA synthesis using the intact strand as a template, branch migration and resolution. It is investigated that RecA/Rad51 family proteins play a central role. The breast cancer susceptibility protein Brca2 and the RecQ helicase BLM (Bloom syndrome mutated) are tumor suppressors that maintain genome integrity, at least in part, through HR.

Genes
- recJ (Tbon_10335): single-stranded-DNA-specific exonuclease RecJ [K07462; EC 3.1.-.-]
- Tbon_04525: single-stranded DNA-binding protein [K03111]
- recF (Tbon_04310): DNA replication/repair protein RecF [K03629]
- recO (Tbon_12670): DNA repair protein RecO [K03584]
- recR (Tbon_12665): recombination protein RecR [K06187]
- recA (Tbon_12045): recombinase RecA [K03553]
- polA (Tbon_11150): DNA polymerase I [K02335; EC 2.7.7.7]
- Tbon_06170: hypothetical protein [K03550]
- ruvB (Tbon_08905): Holliday junction branch migration DNA helicase RuvB [K03551; EC 5.6.2.4]
- ruvC (Tbon_06375): crossover junction endodeoxyribonuclease RuvC [K01159; EC 3.1.21.10]
- recG (Tbon_09935): ATP-dependent DNA helicase RecG [K03655; EC 5.6.2.4]
- dnaE (Tbon_06450): DNA polymerase III subunit alpha [K02337; EC 2.7.7.7]
- dnaN (Tbon_06240): DNA polymerase III subunit beta [K02338; EC 2.7.7.7]
- Tbon_04715: hypothetical protein [K02340; EC 2.7.7.7]
- Tbon_07045: hypothetical protein [K02341; EC 2.7.7.7]
- priA (Tbon_11350): primosomal protein N' [K04066; EC 5.6.2.4]
